Phosphatidylinositol phosphate biosynthesis in Mycobacterium simiae

Class: Phospholipid metabolism. Proteins placed by automatic annotation (unreviewed entries).

Member. Genes: B5M45_21620 (A0A1X0XWE6), F0Q45_20455 (A0A5B1BK09)
  a CDP-1,2-diacyl-sn-glycerol + 1D-myo-inositol 3-phosphate = a 1,2-diacyl-sn-glycero-3-phospho-(1D-myo-inositol-3-phosphate) + CMP + H(+) [RHEA:60504]
  1,2-di-(9Z-octadecenoyl)-sn-glycero-3-cytidine-5'-diphosphate + 1D-myo-inositol 3-phosphate = 1,2-di-(9Z-octadecenoyl)-sn-glycero-3-phospho-(1D-myo-inositol-3-phosphate) + CMP + H(+) [RHEA:61216]
